AGORA2 Parabacteroides distasonis ERR1022415: Glyoxylate and dicarboxylate metabolism
Organism: Parabacteroides distasonis ERR1022415
6 reactions and 8 genes.
Reactions are grouped by the subsystem they have in other AGORA2 strains.

1. Glycolaldehyde dehydrogenase (GCALDDr), EC 1.2.1.21
   glycolaldehyde + H2O + NAD+ <=> glycolate + 2 H+ + NADH  (cytoplasm)
   Genes: ERR1022415.contigs.RAST.CDS.179
   MetaNetX MNXR2565

2. Glycolate dehydrogenase (NAD) (GLYCLTDx), EC 1.1.1.26
   glyoxylate + H+ + NADH => glycolate + NAD+  (cytoplasm)
   Genes: (ERR1022415.contigs.RAST.CDS.2461 or ERR1022415.contigs.RAST.CDS.1825) and (ERR1022415.contigs.RAST.CDS.2461 or ERR1022415.contigs.RAST.CDS.1825)
   MetaNetX MNXR2759

3. Glycolate Dehydrogenase (NADP) (GLYCLTDy), EC 1.1.1.79
   glyoxylate + H+ + NADPH => glycolate + NADP+  (cytoplasm)
   Genes: (ERR1022415.contigs.RAST.CDS.2461 or ERR1022415.contigs.RAST.CDS.1825) and (ERR1022415.contigs.RAST.CDS.2461 or ERR1022415.contigs.RAST.CDS.1825)
   Rhea 10995; KEGG R00465; MetaNetX MNXR100332

4. hydroxypyruvate isomerase (HPYRI), EC 5.3.1.22
   3-hydroxypyruvate <=> 2-Hydroxy-3-oxopropanoate  (cytoplasm)
   Genes: ERR1022415.contigs.RAST.CDS.2254
   MetaNetX MNXR3014

5. lacaldehyde reductase (S-propane-1,2-diol forming) (LCARS), EC 1.1.1.77
   H+ + (S)-lactaldehyde + NADH <=> (S)-propane-1,2-diol + NAD+  (cytoplasm)
   Rhea 15936; KEGG R02258; MetaNetX MNXR95714

6. Phosphoglycolate Phosphatase (PGLYCP), EC 3.1.3.18
   2-phosphonatoglycolate(3-) + H2O => glycolate + phosphate  (cytoplasm)
   Genes: ERR1022415.contigs.RAST.CDS.3291 or ERR1022415.contigs.RAST.CDS.3486 or ERR1022415.contigs.RAST.CDS.4642 or ERR1022415.contigs.RAST.CDS.3502
   MetaNetX MNXR4193

Genes: ERR1022415.contigs.RAST.CDS.179, ERR1022415.contigs.RAST.CDS.2461, ERR1022415.contigs.RAST.CDS.1825, ERR1022415.contigs.RAST.CDS.2254, ERR1022415.contigs.RAST.CDS.3291, ERR1022415.contigs.RAST.CDS.3486, ERR1022415.contigs.RAST.CDS.4642, ERR1022415.contigs.RAST.CDS.3502